Taurine biosynthesis in Danaus chrysippus

Class: Organosulfur biosynthesis. Proteins placed by automatic annotation (unreviewed entries).

Sub-pathway: hypotaurine from L-cysteine
Step 1 of 2: cysteine dioxygenase (EC 1.13.11.20). Genes: DCHRY22_LOCUS10665 (A0A8J2R0J7)
  L-cysteine + O2 = 3-sulfino-L-alanine + H(+) [RHEA:20441]
